One subsystem of EMBL GEMs Streptococcus himalayensis HTS2, a genome-scale metabolic model of Streptococcus himalayensis HTS2: 77 reactions and 66 genes.
The model file names no subsystems; reactions are grouped by the subsystem or pathway that their identifiers have in BiGG, VMH, KEGG or MetaCyc, so a group may be only a fragment of its pathway.

1. 2  hydroxymethyl phenol transport inout via proton symport
   H+ [extracellular space] + 2 Hydroxymethyl phenol [extracellular space] ⇌ H+ [cytosol] + 2 Hydroxymethyl phenol [cytosol]

2. 3  AMP transport inout via proton symport
   3'-AMP [extracellular space] + H+ [extracellular space] ⇌ H+ [cytosol] + 3'-AMP [cytosol]

3. 3  CMP transport in via proton symport
   3'-cmp [extracellular space] + H+ [extracellular space] ⇌ H+ [cytosol] + 3'-cmp [cytosol]

4. Guanosine 3  phsophate transport inout via proton symport
   3'-GMP [extracellular space] + H+ [extracellular space] ⇌ H+ [cytosol] + 3'-GMP [cytosol]

5. 3  UMP transport in via proton symport
   3'-UMP [extracellular space] + H+ [extracellular space] ⇌ H+ [cytosol] + 3'-UMP [cytosol]

6. Agmatine/putrescine antiporter (periplasm)
   Putrescine [cytosol] + Agmatine [periplasm] ⇌ Agmatine [cytosol] + Putrescine [periplasm]

7. L-alanine transport via ABC system
   ATP [cytosol] + H2O [cytosol] + L-Alanine [extracellular space] → ADP [cytosol] + L-Alanine [cytosol] + H+ [cytosol] + Phosphate [cytosol]
   Genes: WP_068991286.1 and WP_068991287.1 and WP_068991293.1 and WP_068991297.1 and WP_068991299.1

8. L-arabinose transport via proton symport
   L-Arabinose [extracellular space] + H+ [extracellular space] ⇌ L-Arabinose [cytosol] + H+ [cytosol]
   Genes: WP_068993112.1

9. Arbutin transport via PEPPyr PTS
   Phosphoenolpyruvate [cytosol] + Arbutin [extracellular space] → Arbutin 6-phosphate [cytosol] + Pyruvate [cytosol]
   Genes: WP_005589589.1 and WP_068990811.1 and WP_068991589.1

10. Calcium efflux  via ABC system, EC 3.6.3, 3.6.3.8
   ATP [cytosol] + Calcium [cytosol] + H2O [cytosol] → ADP [cytosol] + H+ [cytosol] + Phosphate [cytosol] + Calcium [extracellular space]
   Genes: WP_068993746.1

11. Oligo-cellulose (6) transport via ABC system
   ATP [cytosol] + H2O [cytosol] + Cellulose (n=6 repeating units) [extracellular space] → ADP [cytosol] + H+ [cytosol] + Phosphate [cytosol] + Cellulose (n=6 repeating units) [cytosol]

12. Choline transport via ABC system
   ATP [cytosol] + H2O [cytosol] + Choline [extracellular space] → ADP [cytosol] + Choline [cytosol] + H+ [cytosol] + Phosphate [cytosol]
   Genes: WP_068994048.1 and WP_068994051.1

13. Cobalt transport via ABC system
   ATP [cytosol] + H2O [cytosol] + Co2+ [extracellular space] → ADP [cytosol] + Co2+ [cytosol] + H+ [cytosol] + Phosphate [cytosol]
   Genes: (WP_068989038.1 and WP_068989041.1) or (WP_068990142.1 and WP_068990145.1 and WP_068990148.1)

14. COAt
   Coenzyme A [extracellular space] ⇌ Coenzyme A [cytosol]

15. L-carnitine transport via ABC system
   ATP [cytosol] + H2O [cytosol] + L-Carnitine [extracellular space] → ADP [cytosol] + L-Carnitine [cytosol] + H+ [cytosol] + Phosphate [cytosol]
   Genes: WP_068994048.1 and WP_068994051.1

16. L cystine transport via ABC system
   ATP [cytosol] + H2O [cytosol] + L-Cystathionine [extracellular space] → ADP [cytosol] + L-Cystathionine [cytosol] + H+ [cytosol] + Phosphate [cytosol]

17. D-alanine transport via proton symport
   D-Alanine [extracellular space] + H+ [extracellular space] ⇌ D-Alanine [cytosol] + H+ [cytosol]
   Genes: WP_068992468.1

18. Dodecanoate transport via proton symport
   Dodecanoate (n-C12:0) [periplasm] + H+ [periplasm] → Dodecanoate (n-C12:0) [cytosol] + H+ [cytosol]

19. Dipeptide transport via ABC system  cgly
   ATP [cytosol] + H2O [cytosol] + Cys-Gly [extracellular space] → ADP [cytosol] + Cys-Gly [cytosol] + H+ [cytosol] + Phosphate [cytosol]

20. Ethanolamine transport inout via proton symport
   Ethanolamine [extracellular space] + H+ [extracellular space] → Ethanolamine [cytosol] + H+ [cytosol]
   Genes: WP_068992913.1

21. Iron (II) transport via ABC system
   ATP [cytosol] + H2O [cytosol] + Fe2+ [extracellular space] → ADP [cytosol] + Fe2+ [cytosol] + H+ [cytosol] + Phosphate [cytosol]
   Genes: WP_068991642.1

22. Ferric iron uptake, plasma membrane
   Fe3+ [extracellular space] → Fe3+ [cytosol]
   Genes: WP_068993905.1 and WP_068993907.1 and WP_068993909.1

23. Folate transport via proton simport
   H+ [extracellular space] + Folate [extracellular space] ⇌ H+ [cytosol] + Folate [cytosol]

24. D-fructose transport via PEP:Pyr PTS
   Phosphoenolpyruvate [cytosol] + D-Fructose [extracellular space] → D-Fructose 1-phosphate [cytosol] + Pyruvate [cytosol]
   Genes: WP_068993869.1 or (WP_005589589.1 and WP_068991589.1 and WP_068993869.1)

25. D-fructose transport in via proton symport (periplasm)
   D-Fructose [periplasm] + H+ [periplasm] → D-Fructose [cytosol] + H+ [cytosol]

26. D galactose transport in via proton symport
   D-Galactose [extracellular space] + H+ [extracellular space] → D-Galactose [cytosol] + H+ [cytosol]
   Genes: WP_068993112.1

27. D-glucose transport via PEP:Pyr PTS
   Phosphoenolpyruvate [cytosol] + D-Glucose [extracellular space] → D-Glucose 6-phosphate [cytosol] + Pyruvate [cytosol]
   Genes: WP_005589589.1 and WP_068991241.1 and WP_068991589.1

28. D-glucuronate transport via proton symport, reversible
   D-Glucuronate [extracellular space] + H+ [extracellular space] ⇌ D-Glucuronate [cytosol] + H+ [cytosol]

29. L-glutamate transport via ABC system, EC 3.6.3.21
   ATP [cytosol] + H2O [cytosol] + L-Glutamate [extracellular space] → ADP [cytosol] + L-Glutamate [cytosol] + H+ [cytosol] + Phosphate [cytosol]
   Genes: WP_068988832.1 and WP_068989140.1

30. Glycine betaine transport via ABC system
   ATP [cytosol] + H2O [cytosol] + Glycine betaine [extracellular space] → ADP [cytosol] + Glycine betaine [cytosol] + H+ [cytosol] + Phosphate [cytosol]
   Genes: WP_068994048.1 and WP_068994051.1

31. Glycine betaine transport via proton symport, reversible
   Glycine betaine [extracellular space] + H+ [extracellular space] ⇌ Glycine betaine [cytosol] + H+ [cytosol]

32. Glycerol transport via uniport (facilitated diffusion)
   Glycerol [extracellular space] → Glycerol [cytosol]
   Genes: WP_068989578.1

33. Bicarbonate transport via ABC
   ATP [cytosol] + H2O [cytosol] + Bicarbonate [extracellular space] → ADP [cytosol] + H+ [cytosol] + Bicarbonate [cytosol] + Phosphate [cytosol]

34. Hexadecanoate transport via proton symport
   H+ [periplasm] + Hexadecanoate (n-C16:0) [periplasm] → H+ [cytosol] + Hexadecanoate (n-C16:0) [cytosol]
   Genes: WP_068989954.1

35. L histidine reversible transport via proton symport
   H+ [extracellular space] + L-Histidine [extracellular space] ⇌ H+ [cytosol] + L-Histidine [cytosol]
   Genes: WP_068993504.1

36. Ydroxyphenylacetate transport in via proton symporter
   H+ [extracellular space] + 4-Hydroxyphenylacetate [extracellular space] ⇌ H+ [cytosol] + 4-Hydroxyphenylacetate [cytosol]

37. Hydroquinone transport inout via proton symport
   H+ [extracellular space] + Hydroquinone [extracellular space] ⇌ H+ [cytosol] + Hydroquinone [cytosol]

38. L-isoleucine transport via ABC system
   ATP [cytosol] + H2O [cytosol] + L-Isoleucine [extracellular space] → ADP [cytosol] + H+ [cytosol] + L-Isoleucine [cytosol] + Phosphate [cytosol]
   Genes: WP_068991286.1 and WP_068991287.1 and WP_068991293.1 and WP_068991297.1 and WP_068991299.1

39. L isoleucine reversible transport via proton symport
   H+ [extracellular space] + L-Isoleucine [extracellular space] ⇌ H+ [cytosol] + L-Isoleucine [cytosol]
   Genes: WP_068993857.1

40. Lactose transport via PEP:Pyr PTS
   Phosphoenolpyruvate [cytosol] + Lactose [extracellular space] → Pyruvate [cytosol] + Lactose-6-phosphate [cytosol]
   Genes: WP_068989269.1 and WP_068989272.1

41. L-leucine transport via ABC system
   ATP [cytosol] + H2O [cytosol] + L-Leucine [extracellular space] → ADP [cytosol] + H+ [cytosol] + L-Leucine [cytosol] + Phosphate [cytosol]
   Genes: WP_068991286.1 and WP_068991287.1 and WP_068991293.1 and WP_068991297.1 and WP_068991299.1

42. L leucine reversible transport via proton symport
   H+ [extracellular space] + L-Leucine [extracellular space] ⇌ H+ [cytosol] + L-Leucine [cytosol]
   Genes: WP_068993857.1

43. L LACt3
   L-Lactate [cytosol] + H+ [extracellular space] → H+ [cytosol] + L-Lactate [extracellular space]
   Genes: WP_068994287.1

44. Maltose transport via ABC system, EC 3.6.3.19
   ATP [cytosol] + H2O [cytosol] + Maltose [extracellular space] → ADP [cytosol] + H+ [cytosol] + Maltose [cytosol] + Phosphate [cytosol]
   Genes: WP_068990325.1 and WP_068990328.1 and WP_068990330.1

45. L-methionine transport via ABC system
   ATP [cytosol] + H2O [cytosol] + L-Methionine [extracellular space] → ADP [cytosol] + H+ [cytosol] + L-Methionine [cytosol] + Phosphate [cytosol]
   Genes: WP_068990800.1 and WP_068990802.1 and WP_068990806.1

46. L methionine S oxide transport via ABC system
   ATP [cytosol] + H2O [cytosol] + L Methionine S oxide [extracellular space] → ADP [cytosol] + H+ [cytosol] + Phosphate [cytosol] + L Methionine S oxide [cytosol]
   Genes: WP_068990800.1 and WP_068990802.1 and WP_068990806.1

47. L methionine R oxide transport via ABC system
   ATP [cytosol] + H2O [cytosol] + L methionine R oxide [extracellular space] → ADP [cytosol] + H+ [cytosol] + Phosphate [cytosol] + L methionine R oxide [cytosol]
   Genes: WP_068990800.1 and WP_068990802.1 and WP_068990806.1

48. Magnesium transport via ABC system, EC 3.6.3.2
   ATP [cytosol] + H2O [cytosol] + Magnesium [extracellular space] → ADP [cytosol] + H+ [cytosol] + Magnesium [cytosol] + Phosphate [cytosol]
   Genes: WP_068990873.1 or WP_068994046.1

49. Magnesium transport in/out via permease (no H+)
   Magnesium [extracellular space] → Magnesium [cytosol]
   Genes: WP_068993198.1

50. Manganese transport via ABC system, EC 3.6.3.35
   ATP [cytosol] + H2O [cytosol] + Mn2+ [extracellular space] → ADP [cytosol] + H+ [cytosol] + Mn2+ [cytosol] + Phosphate [cytosol]
   Genes: WP_068989662.1 or (WP_068990531.1 and WP_068990534.1 and WP_068993110.1)

51. Sodium proton antiporter (H:NA is 2)
   Sodium [cytosol] + 2 H+ [extracellular space] → 2 H+ [cytosol] + Sodium [extracellular space]
   Genes: WP_068988871.1

52. Nitrite transport in via proton symport, reversible
   H+ [extracellular space] + Nitrite [extracellular space] ⇌ H+ [cytosol] + Nitrite [cytosol]
   Genes: WP_068994059.1

53. O-antigen unit (O5) translocase
   H+ [periplasm] + Undecaprenyl diphosphate galactose-rhamnose-mannose-abequose-acetyl [cytosol] → H+ [cytosol] + Undecaprenyl diphosphate galactose-rhamnose-mannose-abequose-acetyl [periplasm]

54. O-antigen unit (O5) translocase
   Undecaprenyl diphosphate galactose-rhamnose-mannose-abequose-acetyl [periplasm] → Undecaprenyl diphosphate galactose-rhamnose-mannose-abequose-acetyl [extracellular space]

55. Octadecanoate transport via proton symport
   H+ [periplasm] + Octadecanoate (n-C18:0) [periplasm] → H+ [cytosol] + Octadecanoate (n-C18:0) [cytosol]

56. Octadecenoate transport via proton symport
   H+ [periplasm] + Octadecenoate (n-C18:1) [periplasm] → H+ [cytosol] + Octadecenoate (n-C18:1) [cytosol]

57. Phosphate transport via ABC system, EC 3.6.3.27
   ATP [cytosol] + H2O [cytosol] + Phosphate [extracellular space] → ADP [cytosol] + H+ [cytosol] + 2 Phosphate [cytosol]
   Genes: WP_068992423.1 or (WP_067089696.1 and WP_068992417.1 and WP_068992420.1 and WP_068992423.1 and WP_068994253.1)

58. Phosphate transport in/out via three Na+ symporter
   3 Sodium [extracellular space] + Phosphate [extracellular space] → 3 Sodium [cytosol] + Phosphate [cytosol]
   Genes: WP_068989017.1

59. L-proline transport via ABC system
   ATP [cytosol] + H2O [cytosol] + L-Proline [extracellular space] → ADP [cytosol] + H+ [cytosol] + Phosphate [cytosol] + L-Proline [cytosol]
   Genes: WP_068994048.1 and WP_068994051.1

60. Raffinose transport in via proton symport
   H+ [extracellular space] + Raffinose [extracellular space] → H+ [cytosol] + Raffinose [cytosol]

61. D ribose transport out via ABC system
   ATP [cytosol] + H2O [cytosol] + D-Ribose [cytosol] → ADP [cytosol] + H+ [cytosol] + Phosphate [cytosol] + D-Ribose [extracellular space]

62. Riboflavin transport in via proton symport
   H+ [extracellular space] + Riboflavin [extracellular space] → H+ [cytosol] + Riboflavin [cytosol]
   Genes: WP_068994064.1

63. Salicin transport via PEP:Pyr PTS
   Phosphoenolpyruvate [cytosol] + Salicin [extracellular space] → Pyruvate [cytosol] + Salicin 6-phosphate [cytosol]
   Genes: WP_005589589.1 and WP_068990811.1 and WP_068991589.1

64. Spermidine transport via ABC system, EC 3.6.3.31
   ATP [cytosol] + H2O [cytosol] + Spermidine [extracellular space] → ADP [cytosol] + H+ [cytosol] + Phosphate [cytosol] + Spermidine [cytosol]
   Genes: WP_068991757.1 and WP_068991761.1 and WP_068991762.1 and WP_068991766.1

65. Sulfur diffusion
   Sulfur [extracellular space] ⇌ Sulfur [cytosol]
   Genes: none (spontaneous)

66. Sucrose transport via PEP:Pyr PTS
   Phosphoenolpyruvate [cytosol] + Sucrose [extracellular space] → Pyruvate [cytosol] + Sucrose 6-phosphate [cytosol]
   Genes: WP_005589589.1 and WP_068991068.1 and WP_068991589.1

67. Trehalose transport via PEP:Pyr PTS, EC 2.7.1.69
   Phosphoenolpyruvate [cytosol] + Trehalose [extracellular space] → Pyruvate [cytosol] + Alpha,alpha'-Trehalose 6-phosphate [cytosol]
   Genes: WP_005589589.1 and WP_068991068.1 and WP_068991589.1

68. L tryptophan reversible transport via proton symport
   H+ [extracellular space] + L-Tryptophan [extracellular space] ⇌ H+ [cytosol] + L-Tryptophan [cytosol]

69. Tetradecanoate transport via proton symport
   H+ [periplasm] + Tetradecanoate (n-C14:0) [periplasm] → H+ [cytosol] + Tetradecanoate (n-C14:0) [cytosol]

70. Uracil transport in via proton symport
   H+ [extracellular space] + Uracil [extracellular space] → H+ [cytosol] + Uracil [cytosol]
   Genes: WP_068992496.1

71. L-valine transport via ABC system
   ATP [cytosol] + H2O [cytosol] + L-Valine [extracellular space] → ADP [cytosol] + H+ [cytosol] + Phosphate [cytosol] + L-Valine [cytosol]
   Genes: WP_068991286.1 and WP_068991287.1 and WP_068991293.1 and WP_068991297.1 and WP_068991299.1

72. L valine reversible transport via proton symport
   H+ [extracellular space] + L-Valine [extracellular space] ⇌ H+ [cytosol] + L-Valine [cytosol]
   Genes: WP_068993857.1

73. Zinc transport via ABC system, EC 3.6.3.5
   ATP [cytosol] + H2O [cytosol] + Zinc [extracellular space] → ADP [cytosol] + H+ [cytosol] + Phosphate [cytosol] + Zinc [cytosol]
   Genes: WP_068989662.1 or (WP_068989666.1 and WP_068989669.1 and WP_068993164.1) or (WP_068990531.1 and WP_068990534.1 and WP_068993110.1)

74. Copper transport via ABC system, EC 3.6.3.4
   ATP [cytosol] + H2O [cytosol] + Cu2+ [extracellular space] → ADP [cytosol] + Cu2+ [cytosol] + H+ [cytosol] + Phosphate [cytosol]

75. Copper export via ATPase, EC 3.6.3.4
   ATP [cytosol] + Cu2+ [cytosol] + H2O [cytosol] → ADP [cytosol] + H+ [cytosol] + Phosphate [cytosol] + Cu2+ [extracellular space]
   Genes: WP_068989644.1

76. Formate transport in via proton symport
   Formate [extracellular space] + H+ [extracellular space] → Formate [cytosol] + H+ [cytosol]
   Genes: WP_068994059.1

77. Formate transport out via proton antiport
   Formate [cytosol] + H+ [extracellular space] → H+ [cytosol] + Formate [extracellular space]
   Genes: WP_068994059.1

Subsystem: Transport